4-aminobutanoate degradation in Chloropsis hardwickii

Class: Amino-acid degradation. Proteins placed by automatic annotation (unreviewed entries).

Member: succinate-semialdehyde dehydrogenase (NAD(+)) (EC 1.2.1.24); succinate-semialdehyde dehydrogenase [NAD(P)(+)] (EC 1.2.1.16). Genes: Aldh5a1 (CHLHAR_R02690, A0A850V958)
  succinate semialdehyde + NAD(+) + H2O = succinate + NADH + 2 H(+) [RHEA:13217]
